One subsystem of AGORA2 Faecalibacterium prausnitzii ERR1022327, a genome-scale metabolic model of Faecalibacterium prausnitzii ERR1022327, version 2.01: 6 reactions and 2 genes.

1. acyl-CoA dehydrogenase (butanoyl-CoA)
   crotonoyl-CoA(4-) + proton + Nicotinamide adenine dinucleotide - reduced -> Butanoyl-CoA + Nicotinamide adenine dinucleotide  (cytosol)
   Genes: ERR1022327.contigs.RAST.CDS.2558

2. Butyryl-CoA:acetate CoA-transferase, EC 2.8.3.8
   Acetate + Butanoyl-CoA -> Acetyl-CoA + Butyrate  (cytosol)

3. Conversion of crotonoyl-CoA to butyryl-CoA by Bcd-Etf complex
   crotonoyl-CoA(4-) + Oxidized ferredoxin + 2 proton + 2 Nicotinamide adenine dinucleotide - reduced <-> Butanoyl-CoA + Reduced ferredoxin + 2 Nicotinamide adenine dinucleotide  (cytosol)

4. Ferredoxin:NAD oxidoreductase, generating a proton motive force, EC 1.18.1.3
   Reduced ferredoxin [cytosol] + Nicotinamide adenine dinucleotide [cytosol] <-> Oxidized ferredoxin [cytosol] + proton [extracellular space] + Nicotinamide adenine dinucleotide - reduced [cytosol]

5. acetoacetyl-CoA reductase reversible
   Acetoacetyl-CoA + proton + Nicotinamide adenine dinucleotide phosphate - reduced -> (S)-3-hydroxybutanoyl-CoA(4-) + Nicotinamide adenine dinucleotide phosphate  (cytosol)
   Genes: ERR1022327.contigs.RAST.CDS.2557

6. (S)-3-Hydroxybutanoyl-coa[c] 3-epimerase, EC 5.1.2.3
   (S)-3-hydroxybutanoyl-CoA(4-) <-> (R)-3-hydroxybutanoyl-CoA(4-)  (cytosol)

Subsystem: Butanoate metabolism